# Glutamatergic synapse - Lipotes vexillifer (Yangtze River dolphin)
KEGG pathway lve04724
Organism: Lipotes vexillifer (Yangtze River dolphin) (Eukaryotes > Animals > Mammals > Artiodactyla)
The steps and any description are KEGG's general ones. This genome's genes are matched to them by orthology.
Class: Organismal Systems > Nervous system

[Interactions and regulation (reference wiring, genes placed by orthology)]
* GRM7/103079834 [GRM7] activates GNAI2 group (GNAI2, GNAI3, GNAI1, GNAO1, GNB1, GNB2, GNB3, GNB4, GNB5, GNG2, GNG3, GNG4, GNG8, GNG10, GNG11, GNG13, GNGT1, 103069500 [GNG5], 103075492 [GNG5], 103089724 [GNGT1]).
* GNAI2 group activates KCNJ3.
* GNAI2 group inhibits ADCY1 group (ADCY1, ADCY2, ADCY3, ADCY4, ADCY5, ADCY6, ADCY7, ADCY8, ADCY9) and CACNA1A.
* ADCY1 group activates 3',5'-Cyclic AMP.
* 3',5'-Cyclic AMP activates PRKACA/PRKACB.
* KCNJ3 inhibits CACNA1A.
* LZTS3 binds SHANK2/SHANK3/SHANK1.
* SHANK2/SHANK3/SHANK1 binds HOMER3/HOMER2/HOMER1.
* HOMER3/HOMER2/HOMER1 binds HOMER3/HOMER2/HOMER1.
* HOMER3/HOMER2/HOMER1 binds GRM1/GRM5.
* GRM1/GRM5 activates GRIN1 group (GRIN1, GRIN2A, GRIN2B, GRIN2C, GRIN2D, GRIN3A, GRIN3B), TRPC1, GNAQ and GNAS/103085385 [GNAS].
* GRM1/GRM5 binds HOMER3/HOMER2/HOMER1.
* GRM1/GRM5 binds NCDN.
* GRIN1 group binds DLG4.
* DLG4 binds DLGAP1.
* DLGAP1 binds SHANK2/SHANK3/SHANK1.
* GNAS/103085385 [GNAS] activates ADCY1 group.
* ADCY1 group activates L-Glutamine.
* L-Glutamine activates PRKACA/PRKACB.
* GNAQ activates PLCB4 group (PLCB4, PLCB1, PLCB3, PLCB2).
* PLCB4 group activates D-myo-Inositol 1,4,5-trisphosphate and Diacylglycerol.
* Diacylglycerol activates PRKCA/PRKCB/PRKCG.
* PRKCA/PRKCB/PRKCG activates PLA2G4D group (PLA2G4D, PLA2G4E, PLA2G4A, PLA2G4F, PLA2G4B), PLD2/PLD1 and MAPK1/MAPK3.
* D-myo-Inositol 1,4,5-trisphosphate activates ITPR1/ITPR2/ITPR3.
* HOMER3/HOMER2/HOMER1 binds ITPR1/ITPR2/ITPR3.
* PPP3CC group (PPP3CC, PPP3CB, PPP3CA, PPP3R1, PPP3R2) activates GRM1/GRM5.
* L-Glutamate activates GRM5, GRM3, GRM4 group (GRM4, GRM8, 103084596 [GRM8], 103090583 [GRM8]), GRM2/GRM3, GRIK1 group (GRIK1, GRIK2, GRIK3, GRIK4, GRIK5), GRIA1 group (GRIA1, GRIA2, GRIA3, GRIA4), GRIN1 group, GRM1/GRM5, GRM4/GRM6 and GRM7 group (GRM7, GRM8, 103079834 [GRM7], 103084596 [GRM8], 103090583 [GRM8]).
* GRM2/GRM3 activates GNAI2 group and GRK3/GRK2.
* GRM4 group activates GNAI2 group.
* GRM2/GRM3 activates GNAI3 group (GNAI2, GNAI3, GNAI1, GNAO1).
* GNAI3 group inhibits ADCY1 group.
* GRM7 group activates GNAI3 group.
* GRM4/GRM6 activates GNAI3 group.
* Calcium cation activates PRKCA/PRKCB/PRKCG.

[Genes]
* GRK3 (103073421): beta-adrenergic receptor kinase 2 [K00910; EC 2.7.11.15]
* GRK2 (103076247): LOW QUALITY PROTEIN: beta-adrenergic receptor kinase 1 [K00910; EC 2.7.11.15]
* PLD2 (103069742): phospholipase D2 isoform X1 [K01115; EC 3.1.4.4]
* PLD1 (103084538): phospholipase D1 isoform X1 [K01115; EC 3.1.4.4]
* GLS (103069404): glutaminase kidney isoform, mitochondrial [K01425; EC 3.5.1.2]
* GLS2 (103079263): glutaminase liver isoform, mitochondrial isoform X1 [K01425; EC 3.5.1.2]
* GLUL (103069050): glutamine synthetase-like isoform X1 [K01915; EC 6.3.1.2]
* PRKCA (103073028): protein kinase C alpha type isoform X1 [K02677; EC 2.7.11.13]
* CACNA1A (103068318): voltage-dependent P/Q-type calcium channel subunit alpha-1A [K04344]
* PRKACA (103074112): cAMP-dependent protein kinase catalytic subunit alpha isoform X1 [K04345; EC 2.7.11.11]
* PRKACB (103077464): cAMP-dependent protein kinase catalytic subunit beta [K04345; EC 2.7.11.11]
* PPP3CC (103070526): serine/threonine-protein phosphatase 2B catalytic subunit gamma isoform isoform X1 [K04348; EC 3.1.3.16]
* PPP3CB (103088182): serine/threonine-protein phosphatase 2B catalytic subunit beta isoform isoform X1 [K04348; EC 3.1.3.16]
* PPP3CA (103090427): serine/threonine-protein phosphatase 2B catalytic subunit alpha isoform isoform X1 [K04348; EC 3.1.3.16]
* MAPK1 (103070260): mitogen-activated protein kinase 1 isoform X1 [K04371; EC 2.7.11.24]
* MAPK3 (103075543): mitogen-activated protein kinase 3 [K04371; EC 2.7.11.24]
* GNAO1 (103091025): guanine nucleotide-binding protein G(o) subunit alpha isoform X1 [K04534]
* GNB1 (103069235): guanine nucleotide-binding protein G(I)/G(S)/G(T) subunit beta-1 isoform X1 [K04536]
* GNB2 (103072092): guanine nucleotide-binding protein G(I)/G(S)/G(T) subunit beta-2 [K04537]
* GNB4 (103084472): guanine nucleotide-binding protein subunit beta-4 [K04538]
* GNB5 (103088923): guanine nucleotide-binding protein subunit beta-5 isoform X1 [K04539]
* GNG3 (103075748): guanine nucleotide-binding protein G(I)/G(S)/G(O) subunit gamma-3 [K04540]
* GNG4 (103082839): guanine nucleotide-binding protein G(I)/G(S)/G(O) subunit gamma-4 [K04541]
* 103069500: guanine nucleotide-binding protein G(I)/G(S)/G(O) subunit gamma-5 [K04542]
* 103075492: guanine nucleotide-binding protein G(I)/G(S)/G(O) subunit gamma-5 [K04542]
* GNG8 (103091114): guanine nucleotide-binding protein G(I)/G(S)/G(O) subunit gamma-8 [K04544]
* GNG10 (103089745): guanine nucleotide-binding protein G(I)/G(S)/G(O) subunit gamma-10 [K04545]
* GNG11 (103068686): guanine nucleotide-binding protein G(I)/G(S)/G(O) subunit gamma-11 [K04546]
* GNG13 (103077256): guanine nucleotide-binding protein G(I)/G(S)/G(O) subunit gamma-13 [K04547]
* GNGT1 (103068413): guanine nucleotide-binding protein G(T) subunit gamma-T1 [K04548]
* 103089724: guanine nucleotide-binding protein G(T) subunit gamma-T1 [K04548]
* GRM1 (103085587): metabotropic glutamate receptor 1 isoform X1 [K04603]
* GRM5 (103089884): metabotropic glutamate receptor 5 isoform X1 [K04604]
* GRM2 (103079932): metabotropic glutamate receptor 2 [K04605]
* GRM3 (103089829): metabotropic glutamate receptor 3 isoform X1 [K04606]
* GRM4 (103071494): metabotropic glutamate receptor 4 isoform X1 [K04607]
* GRM6 (103072025): metabotropic glutamate receptor 6 [K04608]
* 103079834: metabotropic glutamate receptor 7-like [K04609]
* GRM7 (103080976): metabotropic glutamate receptor 7-like isoform X1 [K04609]
* 103084596: metabotropic glutamate receptor 8-like [K04610]
* GRM8 (103086677): metabotropic glutamate receptor 8 [K04610]
* 103090583: metabotropic glutamate receptor 8-like [K04610]
* GNAI2 (103077308): LOW QUALITY PROTEIN: guanine nucleotide-binding protein G(i) subunit alpha-2 [K04630]
* GNAI3 (103080185): guanine nucleotide-binding protein G(k) subunit alpha [K04630]
* GNAI1 (103081367): guanine nucleotide-binding protein G(i) subunit alpha-1 isoform X1 [K04630]
* 103085385: guanine nucleotide-binding protein G(s) subunit alpha [K04632]
* GNAS (103089051): guanine nucleotide-binding protein G(s) subunit alpha isoforms XLas-like [K04632]
* GNAQ (103082420): guanine nucleotide-binding protein G(q) subunit alpha [K04634]
* CACNA1C (103087340): voltage-dependent L-type calcium channel subunit alpha-1C isoform X1 [K04850]
* CACNA1D (103074544): voltage-dependent L-type calcium channel subunit alpha-1D isoform X1 [K04851]
* ITPR1 (103079294): inositol 1,4,5-trisphosphate receptor type 1 isoform X1 [K04958]
* ITPR2 (103078697): inositol 1,4,5-trisphosphate receptor type 2 [K04959]
* ITPR3 (103070387): inositol 1,4,5-trisphosphate receptor type 3 [K04960]
* TRPC1 (103081722): transient receptor potential cation channel subfamily C member 1 [K04964]
* KCNJ3 (103084183): G protein-activated inward rectifier potassium channel 1 isoform X1 [K04997]
* GRIA1 (103072223): glutamate receptor 1 [K05197]
* GRIA2 (103076655): glutamate receptor 2 [K05198]
* GRIA3 (103085654): glutamate receptor 3 [K05199]
* GRIA4 (103079943): glutamate receptor 4 [K05200]
* GRIK1 (103069170): glutamate receptor, ionotropic kainate 1 [K05201]
* GRIK2 (103075773): glutamate receptor, ionotropic kainate 2 [K05202]
* GRIK3 (103074493): glutamate receptor, ionotropic kainate 3 [K05203]
* GRIK4 (103084107): glutamate receptor, ionotropic kainate 4 [K05204]
* GRIK5 (103069384): glutamate receptor, ionotropic kainate 5 [K05205]
* GRIN1 (103085162): glutamate receptor ionotropic, NMDA 1 isoform X1 [K05208]
* GRIN2A (103091670): glutamate receptor ionotropic, NMDA 2A [K05209]
* GRIN2B (103082207): glutamate receptor ionotropic, NMDA 2B [K05210]
* GRIN2C (103086451): glutamate receptor ionotropic, NMDA 2C [K05211]
* GRIN2D (103076743): glutamate receptor ionotropic, NMDA 2D [K05212]
* GRIN3A (103079120): glutamate receptor ionotropic, NMDA 3A [K05213]
* GRIN3B (103086377): glutamate receptor ionotropic, NMDA 3B [K05214]
* SLC1A1 (103074769): excitatory amino acid transporter 3 [K05612]
* SLC1A2 (103069407): excitatory amino acid transporter 2 [K05613]
* SLC1A3 (103091502): excitatory amino acid transporter 1 isoform X1 [K05614]
* SLC1A6 (103085442): excitatory amino acid transporter 4 [K05617]
* SLC1A7 (103083394): excitatory amino acid transporter 5 [K05618]
* PLCB4 (103078639): 1-phosphatidylinositol 4,5-bisphosphate phosphodiesterase beta-4 isoform X1 [K05858; EC 3.1.4.11]
* PLCB1 (103079287): 1-phosphatidylinositol 4,5-bisphosphate phosphodiesterase beta-1 isoform X1 [K05858; EC 3.1.4.11]
* PLCB3 (103083884): 1-phosphatidylinositol 4,5-bisphosphate phosphodiesterase beta-3 isoform X1 [K05858; EC 3.1.4.11]
* PLCB2 (103086280): 1-phosphatidylinositol 4,5-bisphosphate phosphodiesterase beta-2 [K05858; EC 3.1.4.11]
* PPP3R1 (103068473): calcineurin subunit B type 1 [K06268]
* PPP3R2 (103078845): LOW QUALITY PROTEIN: calcineurin subunit B type 2 [K06268]
* GNB3 (103089752): guanine nucleotide-binding protein G(I)/G(S)/G(T) subunit beta-3 [K07825]
* GNG2 (103068747): guanine nucleotide-binding protein G(I)/G(S)/G(O) subunit gamma-2 [K07826]
* ADCY1 (103081539): adenylate cyclase type 1 [K08041; EC 4.6.1.1]
* ADCY2 (103084817): adenylate cyclase type 2 isoform X1 [K08042; EC 4.6.1.1]
* ADCY3 (103076182): adenylate cyclase type 3 [K08043; EC 4.6.1.1]
* ADCY4 (103075499): adenylate cyclase type 4 isoform X1 [K08044; EC 4.6.1.1]
* ADCY5 (103091169): adenylate cyclase type 5 isoform X1 [K08045; EC 4.6.1.1]
* ADCY6 (103075153): adenylate cyclase type 6 isoform X1 [K08046; EC 4.6.1.1]
* ADCY7 (103078677): adenylate cyclase type 7 [K08047; EC 4.6.1.1]
* ADCY8 (103085845): adenylate cyclase type 8 [K08048; EC 4.6.1.1]
* ADCY9 (103070451): adenylate cyclase type 9 [K08049; EC 4.6.1.1]
* DLG4 (103077734): disks large homolog 4 isoform X1 [K11828]
* SLC17A6 (103070744): vesicular glutamate transporter 2 [K12302]
* SLC17A8 (103079899): vesicular glutamate transporter 3 isoform X1 [K12302]
* SLC17A7 (103090329): vesicular glutamate transporter 1 [K12302]
* SLC38A3 (103077030): sodium-coupled neutral amino acid transporter 3 [K13576]
* SLC38A2 (103075762): sodium-coupled neutral amino acid transporter 2 isoform X1 [K14207]
* SLC38A1 (103076476): solute carrier family 38 (sodium-coupled neutral amino acid transporter), member 1 [K14990]
* DLGAP1 (103090921): discs, large-associated protein 1 [K15008]
* SHANK2 (103080065): SH3 and multiple ankyrin repeat domains protein [K15009]
* SHANK3 (103081849): SH3 and multiple ankyrin repeat domains protein [K15009]
* SHANK1 (103082870): SH3 and multiple ankyrin repeat domains protein [K15009]
* HOMER3 (103068730): homer protein homolog 3 isoform X1 [K15010]
* HOMER2 (103070261): homer protein homolog 2 isoform X1 [K15010]
* HOMER1 (103082120): homer protein homolog 1 [K15010]
* PLA2G4D (103083510): LOW QUALITY PROTEIN: cytosolic phospholipase A2 delta [K16342; EC 3.1.1.4]
* PLA2G4E (103083784): cytosolic phospholipase A2 epsilon [K16342; EC 3.1.1.4]
* PLA2G4A (103089071): cytosolic phospholipase A2 [K16342; EC 3.1.1.4]
* PLA2G4F (103090681): cytosolic phospholipase A2 zeta [K16342; EC 3.1.1.4]
* PLA2G4B (103090934): cytosolic phospholipase A2 beta [K16342; EC 3.1.1.4]
* PRKCB (103090549): protein kinase C beta type isoform X1 [K19662; EC 2.7.11.13]
* PRKCG (103086653): protein kinase C gamma type [K19663; EC 2.7.11.13]
* LZTS3 (103077491): leucine zipper putative tumor suppressor 3 [K26472]
* NCDN (103082582): neurochondrin [K27819]
